Organism: Candidatus Hydrogenisulfobacillus filiaventi. Proteins placed by automatic annotation (unreviewed entries).

Member: pyruvate, water dikinase (EC 2.7.9.2). Genes: pps (R50_0058, A0A6F8ZD07)
  pyruvate + ATP + H2O = phosphoenolpyruvate + AMP + phosphate + 2 H(+) [RHEA:11364]
Member: triose-phosphate isomerase (EC 5.3.1.1). Genes: tpiA (R50_2222, A0A6F8ZIL1)
  D-glyceraldehyde 3-phosphate = dihydroxyacetone phosphate [RHEA:18585]

Pathway: gluconeogenesis (carbohydrate biosynthesis) in Candidatus Hydrogenisulfobacillus filiaventi.
